Bacterial secretion system - Metamycoplasma phocicerebrale
KEGG pathway mphc03070
Organism: Metamycoplasma phocicerebrale (Prokaryotes > Bacteria > Mycoplasmatota > Metamycoplasma)
Derived from the reference map by orthology, which does not show that the pathway is active here.
Class: Environmental Information Processing > Membrane transport

[Genes]
- DMC14_001740: peptide transporter [K12257]
- secE (DMC14_000175): preprotein translocase subunit SecE [K03073]
- secG (DMC14_001755): preprotein translocase subunit SecG [K03075]
- secY (DMC14_002145): preprotein translocase subunit SecY [K03076]
- yidC (DMC14_001075): membrane protein insertase YidC [K03217]
- secA (DMC14_001295): preprotein translocase subunit SecA [K03070; EC 7.4.2.8]
- ftsY (DMC14_000425): signal recognition particle-docking protein FtsY [K03110]
- ffh (DMC14_001895): signal recognition particle protein [K03106; EC 3.6.5.4]
